Teichoic acid biosynthesis - Nocardia tengchongensis
KEGG pathway ntc00552
Organism: Nocardia tengchongensis (Prokaryotes > Bacteria > Actinomycetota > Nocardia)
Genes are placed on KEGG's reference pathway by orthology. The organism may not use every step.
Class: Metabolism > Glycan biosynthesis and metabolism

Reactions
* di-trans,poly-cis-Undecaprenyl diphosphate => di-trans,poly-cis-Undecaprenyl phosphate. di-trans,poly-cis-Undecaprenyl diphosphate + H2O <=> di-trans,poly-cis-Undecaprenyl phosphate + Orthophosphate (R05627, EC 3.6.1.27). Catalysed by undecaprenyl-diphosphatase: KHQ06_10550, KHQ06_23525.
* UDP-N-acetyl-D-glucosamine + di-trans,poly-cis-Undecaprenyl phosphate => N-Acetyl-alpha-D-glucosaminyl-diphospho-ditrans,octacis-undecaprenol. UDP-N-acetyl-D-glucosamine + di-trans,poly-cis-Undecaprenyl phosphate <=> N-Acetyl-alpha-D-glucosaminyl-diphospho-ditrans,octacis-undecaprenol + UMP (R12859, EC 2.7.8.33). Catalysed by UDP-GlcNAc:undecaprenyl-phosphate/decaprenyl-phosphate GlcNAc-1-phosphate transferase: KHQ06_00080.
